Pathway: Pantothenate and CoA biosynthesis - Archangium gephyra
KEGG pathway age00770
Organism: Archangium gephyra (Prokaryotes > Bacteria > Myxococcota > Archangium)
The steps and any description are KEGG's general ones. This genome's genes are matched to them by orthology.
Class: Metabolism > Metabolism of cofactors and vitamins

Pantothenate biosynthesis, valine/L-aspartate => pantothenate (module M00119, complete in this genome):
1. L-Valine <=> 3-Methyl-2-oxobutanoic acid. L-Valine + 2-Oxoglutarate <=> 3-Methyl-2-oxobutanoic acid + L-Glutamate (R01214, EC 2.6.1.42). Catalysed by branched-chain amino acid aminotransferase: AA314_00299.
2. 3-Methyl-2-oxobutanoic acid => 2-Dehydropantoate. 5,10-Methylenetetrahydrofolate + 3-Methyl-2-oxobutanoic acid + H2O <=> Tetrahydrofolate + 2-Dehydropantoate (R01226, EC 2.1.2.11). Catalysed by 3-methyl-2-oxobutanoate hydroxymethyltransferase: AA314_07899.
3. 2-Dehydropantoate <=> (R)-Pantoate. (R)-Pantoate + NADP+ <=> 2-Dehydropantoate + NADPH + H+ (R02472, EC 1.1.1.169). Catalysed by 2-dehydropantoate 2-reductase: AA314_01456, AA314_08985.
4. New starting compound: L-Aspartate => beta-Alanine. L-Aspartate <=> beta-Alanine + CO2 (R00489, EC 4.1.1.11). Catalysed by aspartate 1-decarboxylase: AA314_09561.
5. (R)-Pantoate + beta-Alanine => Pantothenate. ATP + (R)-Pantoate + beta-Alanine <=> AMP + Diphosphate + Pantothenate (R02473, EC 6.3.2.1). Catalysed by pantoate--beta-alanine ligase: AA314_07898.

Coenzyme A biosynthesis, pantothenate => CoA (module M00120, complete in this genome):
1. Pantothenate => D-4'-Phosphopantothenate. ATP + Pantothenate <=> ADP + D-4'-Phosphopantothenate (R03018, EC 2.7.1.33). Catalysed by type I pantothenate kinase: AA314_02965; type III pantothenate kinase: AA314_06047.
2. D-4'-Phosphopantothenate => (R)-4'-Phosphopantothenoyl-L-cysteine. CTP + D-4'-Phosphopantothenate + L-Cysteine <=> CMP + Diphosphate + (R)-4'-Phosphopantothenoyl-L-cysteine (R04231, EC 6.3.2.5). Catalysed by phosphopantothenoylcysteine decarboxylase / phosphopantothenate---cysteine ligase: AA314_04542.
3. (R)-4'-Phosphopantothenoyl-L-cysteine => Pantetheine 4'-phosphate. (R)-4'-Phosphopantothenoyl-L-cysteine <=> Pantetheine 4'-phosphate + CO2 (R03269, EC 4.1.1.36). Catalysed by phosphopantothenoylcysteine decarboxylase / phosphopantothenate---cysteine ligase: AA314_04542.
4. Pantetheine 4'-phosphate <=> Dephospho-CoA. ATP + Pantetheine 4'-phosphate <=> Diphosphate + Dephospho-CoA (R03035, EC 2.7.7.3). Catalysed by pantetheine-phosphate adenylyltransferase: AA314_03514, AA314_05890.
5. Dephospho-CoA => CoA. ATP + Dephospho-CoA <=> ADP + CoA (R00130, EC 2.7.1.24). Catalysed by dephospho-CoA kinase: AA314_06650.

Further reactions:
* 3-Aminopropanal => beta-Alanine. 3-Aminopropanal + NAD+ + H2O <=> beta-Alanine + NADH + H+ (R00904, EC 1.2.1.3). Catalysed by aldehyde dehydrogenase (NAD+): AA314_01577, AA314_08033.
* Pantetheine 4'-phosphate <=> Dephospho-CoA. Dephospho-CoA + H2O <=> Pantetheine 4'-phosphate + AMP (R03036, EC 3.6.1.9). Catalysed by nucleoside triphosphate diphosphatase: AA314_04193.
* CoA + Apo-[acyl-carrier protein] => Acyl-carrier protein + Adenosine 3',5'-bisphosphate. CoA + Apo-[acyl-carrier protein] <=> Adenosine 3',5'-bisphosphate + Acyl-carrier protein (R01625, EC 2.7.8.7, 2.7.8.-). Catalysed by holo-[acyl-carrier protein] synthase: AA314_04621; 4'-phosphopantetheinyl transferase: AA314_02529, AA314_04965, AA314_09661.
* Acyl-carrier protein => Pantetheine 4'-phosphate + Apo-[acyl-carrier protein]. Acyl-carrier protein + H2O <=> Pantetheine 4'-phosphate + Apo-[acyl-carrier protein] (R01623, EC 3.1.4.14). Catalysed by [acyl-carrier-protein] phosphodiesterase: AA314_08799.
* Pyruvate => (S)-2-Acetolactate. (S)-2-Acetolactate + CO2 <=> 2 Pyruvate (R00226, EC 2.2.1.6). Catalysed by acetolactate synthase I/II/III large subunit: AA314_01881, AA314_06815.
* (S)-2-Acetolactate => (R)-2,3-Dihydroxy-3-methylbutanoate. (R)-2,3-Dihydroxy-3-methylbutanoate + NADP+ <=> (S)-2-Acetolactate + NADPH + H+ (R04439, EC 1.1.1.86). Catalysed by ketol-acid reductoisomerase: AA314_01017.
* Pantetheine => Pantetheine 4'-phosphate. ATP + Pantetheine <=> ADP + Pantetheine 4'-phosphate (R02971, EC 2.7.1.33). Catalysed by type I pantothenate kinase: AA314_02965; type III pantothenate kinase: AA314_06047.
* N-((R)-Pantothenoyl)-L-cysteine => (R)-4'-Phosphopantothenoyl-L-cysteine. ATP + N-((R)-Pantothenoyl)-L-cysteine <=> ADP + (R)-4'-Phosphopantothenoyl-L-cysteine (R04391, EC 2.7.1.33). Catalysed by type I pantothenate kinase: AA314_02965; type III pantothenate kinase: AA314_06047.

Modules complete in this genome:
* Pantothenate biosynthesis, valine/L-aspartate => pantothenate (M00119)
* Coenzyme A biosynthesis, pantothenate => CoA (M00120)
